Pathway: Base excision repair - Sesamum indicum (sesame)
KEGG pathway sind03410
Organism: Sesamum indicum (sesame) (Eukaryotes > Plants > Eudicots > Sesame family)
Genes are placed on KEGG's reference pathway by orthology. The organism may not use every step.
Class: Genetic Information Processing > Replication and repair

Base excision repair (BER) is the predominant DNA damage repair pathway for the processing of small base lesions, derived from oxidation and alkylation damages. BER is normally defined as DNA repair initiated by lesion-specific DNA glycosylases and completed by either of the two sub-pathways: short-patch BER where only one nucleotide is replaced and long-patch BER where 2-13 nucleotides are replaced. Each sub-pathway of BER relies on the formation of protein complexes that assemble at the site of the DNA lesion and facilitate repair in a coordinated fashion. This process of complex formation appears to provide an increase in specificity and efficiency to the BER pathway, thereby facilitating the maintenance of genome integrity by preventing the accumulation of highly toxic repair intermediates.

Genes
- OGG1 (105155198): N-glycosylase/DNA lyase OGG1 isoform X1 [K03660; EC 3.2.2.-, 4.2.99.18]
- 105168726: putative DNA glycosylase At3g47830 [K10773; EC 3.2.2.-, 4.2.99.18]
- 105178662: endonuclease III homolog 1, chloroplastic isoform X1 [K10773; EC 3.2.2.-, 4.2.99.18]
- UNG (105159797): uracil-DNA glycosylase, mitochondrial [K03648; EC 3.2.2.27]
- 105163805: LOW QUALITY PROTEIN: adenine DNA glycosylase [K03575; EC 3.2.2.31]
- 105159663: DNA-3-methyladenine glycosylase [K03652; EC 3.2.2.21]
- 105159804: uncharacterized protein LOC105159804 [K10801; EC 3.2.2.-]
- 105176934: polynucleotide 3'-phosphatase ZDP [K08073; EC 3.1.3.32, 2.7.1.78]
- TDP1 (105175379): LOW QUALITY PROTEIN: tyrosyl-DNA phosphodiesterase 1 [K10862; EC 3.1.4.-]
- POL{LAMBDA} (105168213): DNA polymerase lambda isoform X1 [K03512; EC 2.7.7.7, 4.2.99.-]
- PARP1 (105163396): poly [ADP-ribose] polymerase 1 [K24070; EC 2.4.2.30]
- PARP2 (105163117): poly [ADP-ribose] polymerase 2 isoform X2 [K10798, K28005; EC 2.4.2.-, 2.4.2.30]
- LOC105170007 (105170007): poly [ADP-ribose] polymerase 3 [K10798; EC 2.4.2.-]
- 105167170: poly(ADP-ribose) glycohydrolase 1 [K07759; EC 3.2.1.143]
- APTX (105174593): transcription factor bHLH140 isoform X1 [K10863; EC 3.6.1.70, 3.6.1.71, 3.6.1.72]
- ATXRCC1 (105157574): DNA-repair protein XRCC1 [K10803]
- LOC105178056 (105178056): DNA polymerase delta catalytic subunit [K02327; EC 2.7.7.7]
- POLD2 (105159673): DNA polymerase delta small subunit [K02328]
- POLD3 (105165459): uncharacterized protein LOC105165459 isoform X1 [K03504]
- POLD4 (105160194): DNA polymerase delta subunit 4 [K03505]
- LOC105171162 (105171162): DNA polymerase epsilon catalytic subunit A [K02324; EC 2.7.7.7]
- DPB2 (105157333): DNA polymerase epsilon subunit B [K02325; EC 2.7.7.7]
- NF-YB11 (105170020): DNA polymerase epsilon subunit 3 [K02326; EC 2.7.7.7]
- PCNA2 (105170369): proliferating cell nuclear antigen [K04802]
- 105170370: proliferating cell nuclear antigen [K04802]
- RFC1 (105170086): replication factor C subunit 1 [K10754]
- RFC2 (105164134): replication factor C subunit 2 [K10755]
- EMB1968 (105180355): replication factor C subunit 2 isoform X1 [K10755]
- 105155253: replication factor C subunit 3 [K10756]
- EMB2775 (105155734): replication factor C subunit 3 [K10756]
- 105179064: uncharacterized protein LOC105179064 isoform X1 [K10756]
- 105168170: replication factor C subunit 5-like [K10756]
- LOC105169015 (105169015): flap endonuclease 1 [K04799; EC 3.1.-.-]
- LOC105172470 (105172470): flap endonuclease 1 isoform X2 [K04799; EC 3.1.-.-]
- 105170756: DNA ligase 1 [K10747; EC 6.5.1.1, 6.5.1.6, 6.5.1.7]
- MMH-1 (105158359): formamidopyrimidine-DNA glycosylase isoform X1 [K10563; EC 3.2.2.23, 4.2.99.18]
- 105177997: uncharacterized protein LOC105177997 [K01247; EC 3.2.2.21]
- 105166349: uncharacterized protein LOC105166349 isoform X1 [K01246; EC 3.2.2.20]
- 105156460: LOW QUALITY PROTEIN: uncharacterized protein LOC105156460 [K01246; EC 3.2.2.20]
- 105158309: uncharacterized protein LOC105158309 [K01246; EC 3.2.2.20]
- 105166174: uncharacterized protein LOC105166174 [K01246; EC 3.2.2.20]
- 105165174: uncharacterized protein LOC105165174 [K01246; EC 3.2.2.20]
- 105179994: uncharacterized protein LOC105179994 isoform X1 [K01246; EC 3.2.2.20]
- 105180078: uncharacterized protein LOC105180078 [K01246; EC 3.2.2.20]
- 105175920: uncharacterized protein LOC105175920 [K01246; EC 3.2.2.20]
- POLGAMMA2 (105176706): DNA polymerase I B, chloroplastic/mitochondrial [K02335; EC 2.7.7.7]
